MapMan bin: Phytohormone action > auxin > biosynthesis > indole-3-pyruvic acid (IPyA) pathway > tryptophan aminotransferase
Species: Avicennia marina
Database: MapMan bin assignment (PLAZA 5.0)
Identifier: 11.2.1.1.1
Parent bin: Phytohormone action > auxin > biosynthesis > indole-3-pyruvic acid (IPyA) pathway

Genes assigned to this bin (2):
- MSTRG.12856
- MSTRG.11483
